Propanoate metabolism in Oceanobacillus picturae strain S1
Subsystem of AGORA2 Oceanobacillus picturae strain S1, a genome-scale metabolic model of Oceanobacillus picturae strain S1, version 2.01. It holds 14 reactions and 19 genes.
Reactions are grouped by the subsystem they have in other AGORA2 strains.

1. Acetoacetyl Coenzyme A:Acetate Coa-Transferase (AACOAT), EC 6.2.1.16
   Acetoacetate + ATP + CoA -> Acetoacetyl-CoA + AMP + Diphosphate  (cytoplasm)
   Genes: g.242144.CDS.2938 or g.242144.CDS.196 or ((g.242144.CDS.821 or g.242144.CDS.1092) and (g.242144.CDS.1640 or g.242144.CDS.1195 or g.242144.CDS.1092 or g.242144.CDS.821 or g.242144.CDS.196 or g.242144.CDS.1284))
   Rhea 16120; KEGG R01357; MetaNetX MNXR95136

2. Methylmalonyl-CoA mutase (MMM2r), EC 5.4.99.2
   Succinyl-CoA <-> (R)-methylmalonyl-CoA(5-)  (cytoplasm)
   Genes: g.242144.CDS.3207
   MetaNetX MNXR3604

3. methylmalonyl-CoA epimerase (MME), EC 5.1.99.1
   (R)-methylmalonyl-CoA(5-) <-> (S)-methylmalonyl-CoA(5-)  (cytoplasm)
   Genes: g.242144.CDS.798
   MetaNetX MNXR83385

4. (S)-Methylmalonyl-CoA hydrolase (MMCOAH)
   H2O + (S)-methylmalonyl-CoA(5-) <-> Methylmalonate + CoA + H+  (cytoplasm)
   Genes: g.242144.CDS.3070
   MetaNetX MNXR84987

5. S 2 Methyl 3 oxopropanoyl CoA pyruvate carboxyltransferase (PYRCT)
   (S)-methylmalonyl-CoA(5-) + Pyruvate <-> Oxaloacetate + Propanoyl-CoA  (cytoplasm)
   Genes: g.242144.CDS.944
   MetaNetX MNXR84576

6. Malonyl CoA pyruvate carboxytransferase (MALCOAPYRCT)
   Malonyl-CoA + Pyruvate <-> Acetyl-CoA + Oxaloacetate  (cytoplasm)
   Genes: g.242144.CDS.944
   MetaNetX MNXR14578

7. 2-Methylcitrate Synthase (MCITS), EC 2.3.3.5
   H2O + Oxaloacetate + Propanoyl-CoA -> 2-methylcitrate(3-) + CoA + H+  (cytoplasm)
   Genes: g.242144.CDS.2723
   Rhea 23783; KEGG R00931; MetaNetX MNXR101417

8. 2-methylcitrate dehydratase (MCITD), EC 4.2.1.79
   2-methylcitrate(3-) -> (Z)-but-2-ene-1,2,3-tricarboxylate + H2O  (cytoplasm)
   Genes: g.242144.CDS.2592
   MetaNetX MNXR33677

9. 2-Methylisocitrate Dehydratase (MICITDr), EC 4.2.1.99
   (Z)-but-2-ene-1,2,3-tricarboxylate + H2O <-> (2S,3R)-3-hydroxybutane-1,2,3-tricarboxylate  (cytoplasm)
   Genes: g.242144.CDS.703
   MetaNetX MNXR3548

10. methylisocitrate lyase (MCITL2), EC 4.1.3.30
   (2S,3R)-3-hydroxybutane-1,2,3-tricarboxylate <-> Pyruvate + Succinate  (cytoplasm)
   Genes: g.242144.CDS.2954
   MetaNetX MNXR3442

11. Phosphate acetyltransferase (PTA2), EC 2.3.1.8
   phosphate + Propanoyl-CoA -> CoA + Propanoyl phosphate  (cytoplasm)
   Genes: g.242144.CDS.3196
   MetaNetX MNXR4501

12. Propionate kinase (PPAKr), EC 2.7.2.1
   ADP + Propanoyl phosphate <-> ATP + Propionate  (cytoplasm)
   Genes: g.242144.CDS.731
   MetaNetX MNXR4375

13. Acetate Coenzyme A Ligase (ADP-Forming) (ACCOAL), EC 6.2.1.13
   ATP + CoA + Propionate -> ADP + phosphate + Propanoyl-CoA  (cytoplasm)
   Genes: g.242144.CDS.3345 and unknown gene
   MetaNetX MNXR95221

14. 3-Oxopropanoate:NADP+ oxidoreductase (decarboxylating, CoA-acetylating) (MMSAD5)
   CoA + 3-oxopropanoate + NADP+ <-> H+ + Malonyl-CoA + NADPH  (cytoplasm)
   Genes: g.242144.CDS.859
   MetaNetX MNXR8994

Genes: g.242144.CDS.2938, g.242144.CDS.196, g.242144.CDS.821, g.242144.CDS.1092, g.242144.CDS.1640, g.242144.CDS.1195, g.242144.CDS.1284, g.242144.CDS.3345, g.242144.CDS.944, g.242144.CDS.2592, g.242144.CDS.2954, g.242144.CDS.2723, g.242144.CDS.703, g.242144.CDS.3070, g.242144.CDS.798, g.242144.CDS.3207, g.242144.CDS.859, g.242144.CDS.731, g.242144.CDS.3196